MapMan bin: Coenzyme metabolism > iron-sulfur cluster assembly machineries > mitochondrial ISC system > transfer phase > IBA57 component
Species: Ostreococcus lucimarinus
Database: MapMan bin assignment (Mercator4 X4, Ensembl Plants 39)
Identifier: 7.11.2.2.4
Parent bin: Coenzyme metabolism > iron-sulfur cluster assembly machineries > mitochondrial ISC system > transfer phase

Genes assigned to this bin (1):
- OSTLU_28552 (hypothetical protein)
